Entner-Doudoroff pathway in Cnuibacter physcomitrellae XAT

Genome GCF_002096055.1 (Actinomycetota); 1 of 1 orthologous groups present.

- Eda, 2-keto-3-deoxy-6-phosphogluconate aldolase (COG0800; EC 4.1.2.14): B5808_RS00700 (WP_085017726.1, 231 aa), B5808_RS01995 (WP_174604378.1, 205 aa), B5808_RS18575 (WP_085021142.1, 216 aa)
  2-dehydro-3-deoxy-6-phospho-D-gluconate = D-glyceraldehyde 3-phosphate + pyruvate
